Clusters of the STRING functional association network
Organism: Daphnia magna

Mixed, incl. Microvillus organization, and Transmembrane receptor protein phosphatase activity: APZ42_010862, APZ42_020865, APZ42_027528, APZ42_028985, APZ42_024387
Mixed, incl. Toll/interleukin-1 receptor homology (TIR) domain, and Antifungal innate immune response: APZ42_018629, APZ42_018630, APZ42_010902, APZ42_025277, APZ42_029285, APZ42_014344, APZ42_012141, APZ42_011736, APZ42_033701, APZ42_019485, APZ42_019067
Toll - interleukin 1 - resistance, and Antifungal innate immune response: APZ42_018629, APZ42_018630, APZ42_025277, APZ42_029285, APZ42_014344, APZ42_019485
Cysteine-rich flanking region, C-terminal, and Receptor-type tyrosine-protein phosphatases: APZ42_017273, APZ42_012248, APZ42_019269, APZ42_011676, APZ42_015119, APZ42_013014, APZ42_009023, APZ42_007576, APZ42_023352, APZ42_019295
Receptor-type tyrosine-protein phosphatases, and Neurotrophin receptor activity: APZ42_019269, APZ42_011676, APZ42_015119, APZ42_023352, APZ42_019295
Mixed, incl. Subtilase family, and Hormone ligand-binding receptors: APZ42_022745, APZ42_020548, APZ42_024454, APZ42_013596, APZ42_022697, APZ42_029897, APZ42_023445, APZ42_024557, APZ42_024680, APZ42_024666, APZ42_004160, APZ42_015599, APZ42_015225, APZ42_001197, APZ42_001190, APZ42_032776, APZ42_031963, APZ42_030950, APZ42_028639, APZ42_028329, APZ42_027336, APZ42_025713, APZ42_023808, APZ42_020549, APZ42_019735, APZ42_018550, APZ42_018170, APZ42_018067, APZ42_017790
Mixed, incl. Subtilase family, and Positive regulation of miRNA-mediated gene silencing: APZ42_020548, APZ42_024454, APZ42_022697, APZ42_029897, APZ42_023445, APZ42_024557, APZ42_024680, APZ42_004160, APZ42_015225, APZ42_001197, APZ42_001190, APZ42_032776, APZ42_030950, APZ42_028639, APZ42_027336, APZ42_020549, APZ42_019735, APZ42_018550, APZ42_018170, APZ42_018067, APZ42_017790
Mixed, incl. Subtilase family, and Positive regulation of miRNA-mediated gene silencing: APZ42_020548, APZ42_022697, APZ42_029897, APZ42_023445, APZ42_024557, APZ42_024680, APZ42_015225, APZ42_001190, APZ42_032776, APZ42_030950, APZ42_027336, APZ42_020549, APZ42_019735, APZ42_018550, APZ42_018170, APZ42_018067
Subtilase family, and Positive regulation of miRNA-mediated gene silencing: APZ42_022697, APZ42_029897, APZ42_024680, APZ42_015225, APZ42_030950, APZ42_027336, APZ42_020549, APZ42_019735, APZ42_018550, APZ42_018170
Subtilase family, and Relaxin receptor: APZ42_022697, APZ42_030950, APZ42_027336, APZ42_019735, APZ42_018550
Hormone ligand-binding receptors, and Dipeptidylpeptidase IV, N-terminal domain: APZ42_013596, APZ42_024666, APZ42_031963, APZ42_028329, APZ42_025713, APZ42_023808
Regulation of membrane depolarization, and ADP-ribosylglycohydrolase: APZ42_013482, APZ42_031697, APZ42_017997, APZ42_017721, APZ42_016806
Mixed, incl. Cornichon, and TBC1 domain family member 19: APZ42_015163, APZ42_020575, APZ42_024925, APZ42_017818, APZ42_013148, APZ42_030579, APZ42_028214, APZ42_028215, APZ42_026944, APZ42_026635, APZ42_026121, APZ42_019655, APZ42_018172, APZ42_017972
Mixed, incl. Cornichon, and Leucine Rich repeat: APZ42_015163, APZ42_013148, APZ42_030579, APZ42_026944, APZ42_026121, APZ42_019655
TBC1 domain family member 19, and Carboxyterminal post-translational modifications of tubulin: APZ42_024925, APZ42_028214, APZ42_028215, APZ42_026635, APZ42_018172, APZ42_017972
Mixed, incl. Peripheral nervous system neuron development, and Regulator of chromosome condensation (RCC1) repeat: APZ42_013411, APZ42_032138, APZ42_027195, APZ42_018314, APZ42_018035, APZ42_020787, APZ42_028369, APZ42_023820, APZ42_014168, APZ42_012104, APZ42_011257, APZ42_005062, APZ42_000259, APZ42_030531, APZ42_029635, APZ42_028924, APZ42_028367, APZ42_024021, APZ42_021090, APZ42_018367, APZ42_017941
Mixed, incl. Peripheral nervous system neuron development, and Regulator of chromosome condensation (RCC1) repeat: APZ42_032138, APZ42_018314, APZ42_020787, APZ42_028369, APZ42_023820, APZ42_005062, APZ42_000259, APZ42_030531, APZ42_029635, APZ42_028367, APZ42_021090
Peripheral nervous system neuron development, and Transcription factor NFX1 family: APZ42_020787, APZ42_028369, APZ42_000259, APZ42_030531, APZ42_028367, APZ42_021090
Mixed, incl. NACHT nucleoside triphosphatase, and Miscellaneous transport and binding events: APZ42_013411, APZ42_018035, APZ42_014168, APZ42_012104, APZ42_011257, APZ42_017941
Mixed, incl. Pentose and glucuronate interconversions, and Sodium/calcium exchanger protein: APZ42_021701, APZ42_016280, APZ42_021636, APZ42_022988, APZ42_025538, APZ42_013629, APZ42_024203, APZ42_032695, APZ42_029727, APZ42_028794, APZ42_019020, APZ42_023344, APZ42_029451, APZ42_003937, APZ42_021751, APZ42_017733, APZ42_028581, APZ42_024510, APZ42_015524, APZ42_015437, APZ42_014802, APZ42_013563, APZ42_013677, APZ42_012021, APZ42_011522, APZ42_006536, APZ42_005882, APZ42_005863, APZ42_002676, APZ42_002386, APZ42_001554, APZ42_033978, APZ42_032702, APZ42_032876, APZ42_032312, APZ42_031355, APZ42_030819, APZ42_029391, APZ42_029564, APZ42_028509, APZ42_028236, APZ42_027804, APZ42_025924, APZ42_025853, APZ42_025599, APZ42_024077, APZ42_024310, APZ42_023119, APZ42_022079, APZ42_021661, APZ42_021753, APZ42_021481, APZ42_020799, APZ42_019952, APZ42_017854
Mixed, incl. Sodium/calcium exchanger protein, and Pentose and glucuronate interconversions: APZ42_021701, APZ42_016280, APZ42_021636, APZ42_022988, APZ42_025538, APZ42_013629, APZ42_024203, APZ42_029727, APZ42_028794, APZ42_019020, APZ42_023344, APZ42_021751, APZ42_017733, APZ42_024510, APZ42_015524, APZ42_015437, APZ42_014802, APZ42_013563, APZ42_013677, APZ42_012021, APZ42_011522, APZ42_006536, APZ42_005882, APZ42_005863, APZ42_002676, APZ42_002386, APZ42_001554, APZ42_033978, APZ42_032876, APZ42_032312, APZ42_031355, APZ42_030819, APZ42_029391, APZ42_029564, APZ42_028509, APZ42_028236, APZ42_027804, APZ42_025853, APZ42_025599, APZ42_024077, APZ42_024310, APZ42_023119, APZ42_022079, APZ42_021661, APZ42_021753, APZ42_021481, APZ42_020799, APZ42_019952, APZ42_017854
Mixed, incl. Heparin binding, and Pentose and glucuronate interconversions: APZ42_021701, APZ42_016280, APZ42_021636, APZ42_022988, APZ42_013629, APZ42_028794, APZ42_019020, APZ42_023344, APZ42_021751, APZ42_024510, APZ42_015524, APZ42_015437, APZ42_013563, APZ42_013677, APZ42_011522, APZ42_006536, APZ42_002676, APZ42_002386, APZ42_001554, APZ42_033978, APZ42_032876, APZ42_032312, APZ42_031355, APZ42_030819, APZ42_029391, APZ42_029564, APZ42_028236, APZ42_025853, APZ42_024077, APZ42_024310, APZ42_023119, APZ42_022079, APZ42_021661, APZ42_021753, APZ42_021481, APZ42_019952, APZ42_017854
Heparin binding, and Pentose and glucuronate interconversions: APZ42_021701, APZ42_016280, APZ42_021636, APZ42_022988, APZ42_028794, APZ42_019020, APZ42_023344, APZ42_021751, APZ42_015524, APZ42_013563, APZ42_011522, APZ42_002676, APZ42_002386, APZ42_001554, APZ42_033978, APZ42_032876, APZ42_032312, APZ42_029391, APZ42_025853, APZ42_024077, APZ42_024310, APZ42_023119, APZ42_021661, APZ42_021753, APZ42_017854
Mixed, incl. Heparin binding, and Cellulose/chitin-binding protein, N-terminal: APZ42_021701, APZ42_021636, APZ42_022988, APZ42_019020, APZ42_023344, APZ42_013563, APZ42_011522, APZ42_002676, APZ42_002386, APZ42_001554, APZ42_033978, APZ42_032876, APZ42_032312, APZ42_029391, APZ42_025853, APZ42_024310, APZ42_023119, APZ42_021661, APZ42_021753
Mixed, incl. Heparin binding, and Cellulose/chitin-binding protein, N-terminal: APZ42_021701, APZ42_021636, APZ42_022988, APZ42_019020, APZ42_023344, APZ42_013563, APZ42_011522, APZ42_002386, APZ42_001554, APZ42_032312, APZ42_025853, APZ42_021661, APZ42_021753
Mixed, incl. Heparin binding, and Cellulose/chitin-binding protein, N-terminal: APZ42_021636, APZ42_019020, APZ42_013563, APZ42_011522, APZ42_001554, APZ42_032312, APZ42_021661
Myeloid leukocyte mediated immunity, and NOD1/2 Signaling Pathway: APZ42_030790, APZ42_015311, APZ42_022696, APZ42_023125, APZ42_012662, APZ42_031044
Formation of Senescence-Associated Heterochromatin Foci (SAHF), and CAF-1 complex: APZ42_013629, APZ42_024510, APZ42_015437, APZ42_013677, APZ42_030819, APZ42_029564, APZ42_021481, APZ42_019952
Sodium/calcium exchanger protein: APZ42_025538, APZ42_024203, APZ42_029727, APZ42_017733, APZ42_012021, APZ42_005882, APZ42_005863, APZ42_028509, APZ42_025599, APZ42_020799
Sodium/calcium exchanger protein: APZ42_025538, APZ42_029727, APZ42_005882, APZ42_005863, APZ42_028509
DAN, and Neuropeptide hormone activity: APZ42_016469, APZ42_014551, APZ42_026462, APZ42_021454, APZ42_021455
Structural constituent of chromatin, and Histone methyltransferase complex: APZ42_011552, EOG090X04Y3, APZ42_014819, APZ42_005185, APZ42_016873, APZ42_006120, APZ42_004663, APZ42_011079, APZ42_019905, APZ42_017853, APZ42_016512, EOG090X06NC, APZ42_017650, APZ42_024175, APZ42_019142, APZ42_032411, APZ42_005183, APZ42_016566, APZ42_023536, APZ42_011712, APZ42_005184, APZ42_022857, APZ42_004607, APZ42_021730, APZ42_034483, APZ42_015255, APZ42_012468, APZ42_011260, APZ42_008919, APZ42_006167, APZ42_006121, APZ42_004083, APZ42_034549, APZ42_034215, APZ42_033839, APZ42_032064, APZ42_031629, APZ42_031296, APZ42_030802, APZ42_030409, APZ42_029135, APZ42_028144, APZ42_027874, APZ42_027096, APZ42_025455, APZ42_023810, APZ42_023888, APZ42_023887, APZ42_023889, APZ42_023928, APZ42_023930, APZ42_023986, APZ42_024128, APZ42_019906, APZ42_016641, APZ42_016268
Structural constituent of chromatin, and Histone methyltransferase complex: APZ42_011552, EOG090X04Y3, APZ42_014819, APZ42_005185, APZ42_016873, APZ42_006120, APZ42_004663, APZ42_017853, APZ42_016512, EOG090X06NC, APZ42_017650, APZ42_024175, APZ42_019142, APZ42_032411, APZ42_005183, APZ42_016566, APZ42_023536, APZ42_011712, APZ42_005184, APZ42_022857, APZ42_004607, APZ42_021730, APZ42_034483, APZ42_015255, APZ42_011260, APZ42_008919, APZ42_006167, APZ42_006121, APZ42_004083, APZ42_034549, APZ42_034215, APZ42_033839, APZ42_032064, APZ42_031629, APZ42_030802, APZ42_030409, APZ42_029135, APZ42_028144, APZ42_027874, APZ42_023810, APZ42_023888, APZ42_023887, APZ42_023889, APZ42_023928, APZ42_023930, APZ42_023986, APZ42_024128, APZ42_016641, APZ42_016268
Structural constituent of chromatin, and ESC/E(Z) complex: APZ42_011552, APZ42_014819, APZ42_005185, APZ42_016873, APZ42_006120, APZ42_004663, EOG090X06NC, APZ42_017650, APZ42_024175, APZ42_019142, APZ42_032411, APZ42_005183, APZ42_016566, APZ42_011712, APZ42_005184, APZ42_004607, APZ42_021730, APZ42_034483, APZ42_011260, APZ42_008919, APZ42_006167, APZ42_006121, APZ42_004083, APZ42_034549, APZ42_030409, APZ42_029135, APZ42_028144, APZ42_027874, APZ42_023810, APZ42_023888, APZ42_023887, APZ42_023889, APZ42_023928, APZ42_023930, APZ42_023986, APZ42_024128
Structural constituent of chromatin, and ESC/E(Z) complex: APZ42_011552, APZ42_014819, APZ42_016873, APZ42_006120, APZ42_004663, EOG090X06NC, APZ42_017650, APZ42_024175, APZ42_019142, APZ42_032411, APZ42_005183, APZ42_016566, APZ42_011712, APZ42_005184, APZ42_004607, APZ42_034483, APZ42_011260, APZ42_008919, APZ42_006167, APZ42_006121, APZ42_004083, APZ42_030409, APZ42_029135, APZ42_028144, APZ42_027874, APZ42_023810, APZ42_023887, APZ42_023889, APZ42_023928, APZ42_024128
Nucleosome core, and CENP-A containing chromatin assembly: APZ42_014819, APZ42_006120, APZ42_004663, EOG090X06NC, APZ42_017650, APZ42_019142, APZ42_005183, APZ42_011712, APZ42_005184, APZ42_004607, APZ42_011260, APZ42_008919, APZ42_006167, APZ42_006121, APZ42_004083, APZ42_029135, APZ42_028144, APZ42_023810, APZ42_023887, APZ42_023928, APZ42_024128
Nucleosome core: APZ42_004663, APZ42_005183, APZ42_011712, APZ42_006121, APZ42_029135, APZ42_028144, APZ42_023887, APZ42_024128
CENP-A containing chromatin assembly, and Histone-binding protein RBBP4, N-terminal: APZ42_014819, EOG090X06NC, APZ42_017650, APZ42_004607, APZ42_023810
ESC/E(Z) complex, and Epigenetic regulation of gene expression: APZ42_011552, APZ42_016873, APZ42_032411, APZ42_030409, APZ42_027874
Set1C/COMPASS complex, and Positive regulation of histone H3-K9 trimethylation: EOG090X04Y3, APZ42_017853, APZ42_016512, APZ42_023536, APZ42_022857, APZ42_015255, APZ42_032064, APZ42_031629, APZ42_030802, APZ42_016641, APZ42_016268
